Pathway: Lysine degradation - Dickeya dianthicola
KEGG pathway ddq00310
Organism: Dickeya dianthicola (Prokaryotes > Bacteria > Enterobacteria > Dickeya)
Genes are placed on KEGG's reference pathway by orthology. The organism may not use every step.
Class: Metabolism > Amino acid metabolism

## Reactions
  5-Oxopentanoate <=> Glutarate. 5-Oxopentanoate + NAD+ + H2O <=> Glutarate + NADH + H+ (R02401, EC 1.2.1.20). Catalysed by succinate-semialdehyde dehydrogenase / glutarate-semialdehyde dehydrogenase: DDI_2222.
  Crotonoyl-CoA => (S)-3-Hydroxybutanoyl-CoA. (S)-3-Hydroxybutanoyl-CoA <=> Crotonoyl-CoA + H2O (R03026, EC 4.2.1.17). Catalysed by 3-hydroxyacyl-CoA dehydrogenase / enoyl-CoA hydratase / 3-hydroxybutyryl-CoA epimerase: DDI_2768; 3-hydroxyacyl-CoA dehydrogenase / enoyl-CoA hydratase / 3-hydroxybutyryl-CoA epimerase / enoyl-CoA isomerase: DDI_4525.
  (S)-3-Hydroxybutanoyl-CoA <=> Acetoacetyl-CoA. (S)-3-Hydroxybutanoyl-CoA + NAD+ <=> Acetoacetyl-CoA + NADH + H+ (R01975, EC 1.1.1.35). Catalysed by 3-hydroxyacyl-CoA dehydrogenase / enoyl-CoA hydratase / 3-hydroxybutyryl-CoA epimerase: DDI_2768; 3-hydroxyacyl-CoA dehydrogenase / enoyl-CoA hydratase / 3-hydroxybutyryl-CoA epimerase / enoyl-CoA isomerase: DDI_4525.
  (R)-2-Hydroxyglutarate <=> 2-Oxoglutarate (R13036, EC 1.1.-.-). Catalysed by (R)-2-hydroxyglutarate dehydrogenase: DDI_2430.
  [Dihydrolipoyllysine-residue succinyltransferase] S-glutaryldihydrolipoyllysine => Glutaryl-CoA. Glutaryl-CoA + Enzyme N6-(dihydrolipoyl)lysine <=> CoA + [Dihydrolipoyllysine-residue succinyltransferase] S-glutaryldihydrolipoyllysine (R02571, EC 2.3.1.61). Catalysed by 2-oxoglutarate dehydrogenase E2 component (dihydrolipoamide succinyltransferase): DDI_1060.
  Enzyme N6-(dihydrolipoyl)lysine => Enzyme N6-(lipoyl)lysine. Enzyme N6-(dihydrolipoyl)lysine + NAD+ <=> Enzyme N6-(lipoyl)lysine + NADH + H+ (R07618, EC 1.8.1.4). Catalysed by dihydrolipoyl dehydrogenase: DDI_3524.
  Cadaverine => 5-Aminopentanal. Cadaverine + 2-Oxoglutarate <=> 5-Aminopentanal + L-Glutamate (R12214, EC 2.6.1.82). Catalysed by putrescine aminotransferase: DDI_1242.
  5-Aminopentanal => 5-Aminopentanoate. 5-Aminopentanal + NAD+ + H2O <=> 5-Aminopentanoate + NADH + H+ (R12215, EC 1.2.1.19). Catalysed by aminobutyraldehyde dehydrogenase: DDI_1241.
  D-Lysine <=> 6-Amino-2-oxohexanoate. D-Lysine + 2-Oxo acid <=> 6-Amino-2-oxohexanoate + D-Amino acid (R02851, EC 2.6.1.21). Catalysed by D-alanine transaminase: DDI_2819.
